Arginine and proline metabolism - Shouchella hunanensis
KEGG pathway shua00330
Organism: Shouchella hunanensis (Prokaryotes > Bacteria > Bacilli > Shouchella)
Genes are placed on KEGG's reference pathway by orthology. The organism may not use every step.
Class: Metabolism > Amino acid metabolism

Polyamine biosynthesis, arginine => agmatine => putrescine => spermidine (module M00133, complete in this genome)
1) L-Arginine => Agmatine. L-Arginine <=> Agmatine + CO2 (R00566, EC 4.1.1.19). Catalysed by arginine decarboxylase: PQ477_11470, PQ477_20835.
2) Agmatine => Putrescine. Agmatine + H2O <=> Putrescine + Urea (R01157, EC 3.5.3.11). Catalysed by agmatinase: PQ477_06105, speB (PQ477_06425).
3) New starting compound: S-Adenosyl-L-methionine => S-Adenosylmethioninamine. S-Adenosyl-L-methionine + H+ <=> S-Adenosylmethioninamine + CO2 (R00178, EC 4.1.1.50). Catalysed by S-adenosylmethionine decarboxylase: speD (PQ477_01540).
4) S-Adenosylmethioninamine + Putrescine => Spermidine. S-Adenosylmethioninamine + Putrescine <=> 5'-Methylthioadenosine + Spermidine (R01920, EC 2.5.1.16). Catalysed by spermidine synthase: speE (PQ477_06430).

Proline metabolism (module M00972, complete in this genome)
1) L-Ornithine <=> L-Glutamate 5-semialdehyde. L-Ornithine + 2-Oxoglutarate <=> L-Glutamate 5-semialdehyde + L-Glutamate (R00667, EC 2.6.1.13). Catalysed by ornithine--oxo-acid transaminase: PQ477_06780.
2) L-Glutamate 5-semialdehyde <=> (S)-1-Pyrroline-5-carboxylate. L-Glutamate 5-semialdehyde <=> (S)-1-Pyrroline-5-carboxylate + H2O (R03314). Non-enzymatic.
3) (S)-1-Pyrroline-5-carboxylate <=> L-Proline. L-Proline + NAD+ <=> (S)-1-Pyrroline-5-carboxylate + NADH + H+ (R01248, EC 1.5.1.2). Catalysed by pyrroline-5-carboxylate reductase: proC (PQ477_14175). Alternatively: L-Proline + NADP+ <=> (S)-1-Pyrroline-5-carboxylate + NADPH + H+ (R01251, EC 1.5.1.2). Catalysed by pyrroline-5-carboxylate reductase: proC.
4) L-Proline => (S)-1-Pyrroline-5-carboxylate. L-Proline + Quinone <=> (S)-1-Pyrroline-5-carboxylate + Hydroquinone (R01253, EC 1.5.5.2). Catalysed by proline dehydrogenase: PQ477_13290.

Proline biosynthesis, glutamate => proline (module M00015, complete in this genome)
1) L-Glutamate => L-Glutamyl 5-phosphate. ATP + L-Glutamate <=> ADP + L-Glutamyl 5-phosphate (R00239, EC 2.7.2.11). Catalysed by glutamate 5-kinase: proB (PQ477_14975).
2) L-Glutamyl 5-phosphate => L-Glutamate 5-semialdehyde. L-Glutamate 5-semialdehyde + Orthophosphate + NADP+ <=> L-Glutamyl 5-phosphate + NADPH + H+ (R03313, EC 1.2.1.41). Catalysed by glutamate-5-semialdehyde dehydrogenase: PQ477_14980.
3) L-Glutamate 5-semialdehyde <=> (S)-1-Pyrroline-5-carboxylate. L-Glutamate 5-semialdehyde <=> (S)-1-Pyrroline-5-carboxylate + H2O (R03314). Non-enzymatic.
4) (S)-1-Pyrroline-5-carboxylate <=> L-Proline. Reaction R01251 (proC), as in step 3 of module M00972.

Further reactions
  N4-Acetylaminobutanal => 4-Acetamidobutanoate. N4-Acetylaminobutanal + NAD+ + H2O <=> 4-Acetamidobutanoate + NADH + H+ (R05050, EC 1.2.1.3). Catalysed by aldehyde dehydrogenase (NAD+): PQ477_07070, PQ477_14315.
  L-Glutamate 5-semialdehyde => L-Glutamate. L-Glutamate 5-semialdehyde + NADP+ + H2O <=> L-Glutamate + NADPH + H+ (R13148, EC 1.2.1.88). Catalysed by 1-pyrroline-5-carboxylate dehydrogenase: pruA (PQ477_13300).
  N(omega)-Hydroxyarginine => Nitric oxide. 2 N(omega)-Hydroxyarginine + Reduced flavodoxin + 2 Oxygen <=> 2 L-Citrulline + 2 Nitric oxide + Oxidized flavodoxin + 2 H2O (R11713, EC 1.14.14.47). Catalysed by nitric-oxide synthase, bacterial: PQ477_14250.
  4-Guanidinobutanamide => 4-Guanidinobutanoate. 4-Guanidinobutanamide + H2O <=> 4-Guanidinobutanoate + Ammonia (R03180, EC 3.5.1.4). Catalysed by amidase: PQ477_00965, PQ477_11885.
  L-Arginine => N(omega)-Hydroxyarginine. 2 L-Arginine + 2 Reduced flavodoxin + 2 Oxygen <=> 2 N(omega)-Hydroxyarginine + 2 Oxidized flavodoxin + 2 H2O (R11712, EC 1.14.14.47). Catalysed by nitric-oxide synthase, bacterial: PQ477_14250.
  4-Aminobutyraldehyde => 4-Aminobutanoate. 4-Aminobutyraldehyde + NADP+ + H2O <=> 4-Aminobutanoate + NADPH + H+ (R01986, EC 1.2.1.3). Catalysed by aldehyde dehydrogenase (NAD+): PQ477_07070, PQ477_14315.
  4-Aminobutyraldehyde => 4-Aminobutanoate. 4-Aminobutyraldehyde + NAD+ + H2O <=> 4-Aminobutanoate + NADH + H+ (R02549, EC 1.2.1.3). Catalysed by aldehyde dehydrogenase (NAD+): PQ477_07070, PQ477_14315.
  Creatinine => N-Methylhydantoin. Creatinine + H2O <=> N-Methylhydantoin + Ammonia (R02922, EC 3.5.4.21). Catalysed by cytosine/creatinine deaminase: PQ477_11860, codA (PQ477_18105).
  L-Glutamate 5-semialdehyde => L-Glutamate. L-Glutamate 5-semialdehyde + NAD+ + H2O <=> L-Glutamate + NADH + H+ (R00245, EC 1.2.1.88). Catalysed by 1-pyrroline-5-carboxylate dehydrogenase: pruA.
  (S)-1-Pyrroline-5-carboxylate => L-Glutamate. (S)-1-Pyrroline-5-carboxylate + NAD+ + 2 H2O <=> L-Glutamate + NADH + H+ (R00707, EC 1.2.1.88). Catalysed by 1-pyrroline-5-carboxylate dehydrogenase: pruA.
  L-1-Pyrroline-3-hydroxy-5-carboxylate => Hydroxyproline. Hydroxyproline + NAD+ <=> L-1-Pyrroline-3-hydroxy-5-carboxylate + NADH + H+ (R03291, EC 1.5.1.2). Catalysed by pyrroline-5-carboxylate reductase: proC.
  L-1-Pyrroline-3-hydroxy-5-carboxylate => Hydroxyproline. Hydroxyproline + NADP+ <=> L-1-Pyrroline-3-hydroxy-5-carboxylate + NADPH + H+ (R03293, EC 1.5.1.2). Catalysed by pyrroline-5-carboxylate reductase: proC.
  L-4-Hydroxyglutamate semialdehyde => L-erythro-4-Hydroxyglutamate. L-erythro-4-Hydroxyglutamate + NADH + H+ <=> L-4-Hydroxyglutamate semialdehyde + NAD+ + H2O (R05051, EC 1.2.1.88). Catalysed by 1-pyrroline-5-carboxylate dehydrogenase: pruA.
  L-erythro-4-Hydroxyglutamate => (4R)-4-Hydroxy-2-oxoglutarate. D-Aspartate + (4R)-4-Hydroxy-2-oxoglutarate <=> Oxaloacetate + L-erythro-4-Hydroxyglutamate (R05053, EC 2.6.1.21). Catalysed by D-alanine transaminase: dat (PQ477_00375).
  L-1-Pyrroline-3-hydroxy-5-carboxylate => L-erythro-4-Hydroxyglutamate. L-1-Pyrroline-3-hydroxy-5-carboxylate + NAD+ + 2 H2O <=> L-erythro-4-Hydroxyglutamate + NADH + H+ (R04444, EC 1.2.1.88). Catalysed by 1-pyrroline-5-carboxylate dehydrogenase: pruA.
  L-1-Pyrroline-3-hydroxy-5-carboxylate => L-erythro-4-Hydroxyglutamate. L-1-Pyrroline-3-hydroxy-5-carboxylate + NADP+ + 2 H2O <=> L-erythro-4-Hydroxyglutamate + NADPH + H+ (R04445, EC 1.2.1.88). Catalysed by 1-pyrroline-5-carboxylate dehydrogenase: pruA.

Other genes on the map
  PQ477_05175: arginase family protein [K25365; EC 3.5.3.7, 3.5.3.10]

Modules complete in this genome
  Polyamine biosynthesis, arginine => agmatine => putrescine => spermidine (M00133)
  Proline biosynthesis, glutamate => proline (M00015)
  Proline degradation, proline => glutamate (M00970)
  Proline metabolism (M00972)
